Pathway: RNA degradation - Neisseria musculi
KEGG pathway nmus03018
Organism: Neisseria musculi (Prokaryotes > Bacteria > Betaproteobacteria > Neisseria)
Projected from a reference pathway through KEGG orthologs, so not all of it need apply to this organism.
Class: Genetic Information Processing > Folding, sorting and degradation

## Genes
* H7A79_1596: NUDIX domain protein [K08311; EC 3.6.1.-]
* H7A79_0587: ribonuclease Rne/Rng family domain protein [K08300; EC 3.1.26.12]
* eno (H7A79_1521): phosphopyruvate hydratase [K01689; EC 4.2.1.11]
* pnp (H7A79_0298): polyribonucleotide nucleotidyltransferase [K00962; EC 2.7.7.8]
* H7A79_2526: helicase conserved C-terminal domain protein [K11927; EC 5.6.2.7]
* rnr (H7A79_1266): ribonuclease R [K12573; EC 3.1.13.1]
* recQ (H7A79_1913): ATP-dependent DNA helicase RecQ [K03654; EC 5.6.2.4]
* rho (H7A79_0189): transcription termination factor Rho [K03628]
* dnaK (H7A79_1952): chaperone protein DnaK [K04043]
* groL (H7A79_1826): chaperonin GroL [K04077; EC 5.6.1.7]
* hfq (H7A79_1313): RNA chaperone Hfq [K03666]
* ppk1 (H7A79_0660): polyphosphate kinase 1 [K00937; EC 2.7.4.1]
* ppk2 (H7A79_0028): polyphosphate kinase 2 [K22468; EC 2.7.4.34]
* pcnB (H7A79_1486): poly(A) polymerase family protein [K00970; EC 2.7.7.19]
